Coenzyme A biosynthesis in Methanocorpusculum labreanum Z

Class: Cofactor biosynthesis. Proteins placed by automatic annotation (unreviewed entries).

Sub-pathway: CoA from (R)-pantothenate
Step 3 of 5: phosphopantothenoylcysteine decarboxylase (EC 4.1.1.36); phosphopantothenate--cysteine ligase (CTP) (EC 6.3.2.5). Genes: coaBC (Mlab_0922, A2SRY7)
  N-[(R)-4-phosphopantothenoyl]-L-cysteine + H(+) = (R)-4'-phosphopantetheine + CO2 [RHEA:16793]
  (R)-4'-phosphopantothenate + L-cysteine + CTP = N-[(R)-4-phosphopantothenoyl]-L-cysteine + CMP + diphosphate + H(+) [RHEA:19397]
Step 4 of 5: pantetheine-phosphate adenylyltransferase (EC 2.7.7.3). Genes: coaD (Mlab_1006, A2SS69)
  (R)-4'-phosphopantetheine + ATP + H(+) = 3'-dephospho-CoA + diphosphate [RHEA:19801]

Not placed at a step:
Member: 4-phosphopantoate--beta-alanine ligase (EC 6.3.2.36). Genes: Mlab_0920 (A2SRY5)
  (R)-4-phosphopantoate + beta-alanine + ATP = (R)-4'-phosphopantothenate + AMP + diphosphate + H(+) [RHEA:27930]
Member: pantoate kinase (EC 2.7.1.169). Genes: Mlab_0921 (A2SRY6)
  (R)-pantoate + ATP = (R)-4-phosphopantoate + ADP + H(+) [RHEA:28246]
Member: 2-dehydropantoate 2-reductase (EC 1.1.1.169). Genes: Mlab_0375 (A2SQE5)
  (R)-pantoate + NAD(+) = 2-dehydropantoate + NADH + H(+) [RHEA:61292]
  (R)-pantoate + NADP(+) = 2-dehydropantoate + NADPH + H(+) [RHEA:16233]
